Organism: Oryza brachyantha
Source: MapMan bin assignment (PLAZA 5.0)

Genes assigned to this bin (1):
- OB01G18760

MapMan bin: Chromatin organisation > DNA methylation > RNA-directed DNA methylation (RdDM) pathway > DNA methylation accessory complex (DDR) > component DMS3
Identifier: 12.5.1.14.2
Parent bin: Chromatin organisation > DNA methylation > RNA-directed DNA methylation (RdDM) pathway > DNA methylation accessory complex (DDR)
